Organism: Mycolicibacterium poriferae. Proteins placed by automatic annotation (unreviewed entries).

Sub-pathway: pyridoxal 5'-phosphate from pyridoxine 5'-phosphate
Step 1 of 1: pyridoxal 5'-phosphate synthase (EC 1.4.3.5). Genes: pdxH (MPOR_51380, A0A6N4VE93)
  pyridoxine 5'-phosphate + O2 = pyridoxal 5'-phosphate + H2O2 [RHEA:15149]
  pyridoxamine 5'-phosphate + O2 + H2O = pyridoxal 5'-phosphate + H2O2 + NH4(+) [RHEA:15817]

Pathway: pyridoxal 5'-phosphate salvage (cofactor metabolism) in Mycolicibacterium poriferae.
